A KEGG organism pathway
Organism: Caldimicrobium thiodismutans (Prokaryotes > Bacteria > Thermodesulfobacteriota > Caldimicrobium)
Derived from the reference map by orthology, which does not show that the pathway is active here.

## Reactions
D-Glucose 1-phosphate <=> D-Glucose 6-phosphate (R08639, EC 5.4.2.2). Catalysed by phosphomannomutase / phosphoglucomutase: THC_1526.
D-Glucose 6-phosphate <=> 1D-myo-Inositol 3-phosphate (R07324, EC 5.5.1.4). Catalysed by myo-inositol-1-phosphate synthase: THC_0990.
1D-myo-Inositol 3-phosphate => myo-Inositol. 1D-myo-Inositol 3-phosphate + H2O <=> myo-Inositol + Orthophosphate (R01187, EC 3.1.3.25). Catalysed by myo-inositol-1(or 4)-monophosphatase: THC_0976.
D-Glucose => D-Glucose 6-phosphate. ATP + D-Glucose <=> ADP + D-Glucose 6-phosphate (R00299, EC 2.7.1.2). Catalysed by glucokinase: THC_1056.

This pathway is Streptomycin biosynthesis - Caldimicrobium thiodismutans.
KEGG pathway cthi00521
Class: Metabolism > Biosynthesis of other secondary metabolites

Streptomycin is an aminocyclitol-aminoglycoside antibiotic produced by Streptomyces griseus. Streptomycin consists of aminocyclitol (streptidine), 6-deoxyhexose (streptose), and N-methyl-L-glucosamine moieties, which are formed by independent biosynthetic pathways. All of the moieties are derived from D-glucose. The streptidine moiety is synthesized via myo-inositol, which is then oxidized at C-1 and transaminated to give scyllo-inosamine. After phosphorylation, the compound is transamidinated by arginine. The same procedure is repeated at the C-3 position. The streptose moiety is made from D-glucose via a dTDP-glucose pathway. The exact biosynthetic route for the N-methyl-L-glucosamine moiety is unknown, though the biosynthetic gene cluster have been proposed.
